Organism: Cupriavidus plantarum. Proteins placed by automatic annotation (unreviewed entries).

Other members. Genes: C7419_102691 (A0A316EWU5)

Pathway: hopanoid biosynthesis (secondary metabolite biosynthesis) in Cupriavidus plantarum.
